Tricarboxylic acid cycle in Nostoc commune NIES-4072

Class: Carbohydrate metabolism. Proteins placed by automatic annotation (unreviewed entries).

Sub-pathway: isocitrate from oxaloacetate
Step 1 of 2: citrate synthase (unknown stereospecificity) (EC 2.3.3.16); citrate (Si)-synthase (EC 2.3.3.1). Genes: NIES4072_41250 (A0A2R5FNU8)
  oxaloacetate + acetyl-CoA + H2O = citrate + CoA + H(+) [RHEA:16845]
Step 2 of 2: aconitate hydratase (EC 4.2.1.3); 2-methylisocitrate dehydratase (EC 4.2.1.99). Genes: NIES4072_23870 (A0A2R5FJ00)
  citrate = D-threo-isocitrate [RHEA:10336]
  (2S,3R)-3-hydroxybutane-1,2,3-tricarboxylate = 2-methyl-cis-aconitate + H2O [RHEA:17941]
